D-glycero-D-manno-heptose 7-phosphate biosynthesis in Ancylobacter tetraedralis

Class: Carbohydrate biosynthesis. Proteins placed by automatic annotation (unreviewed entries).

Sub-pathway: D-glycero-alpha-D-manno-heptose 7-phosphate and D-glycero-beta-D-manno-heptose 7-phosphate from sedoheptulose 7-phosphate
Step 1 of 1: D-sedoheptulose-7-phosphate isomerase (EC 5.3.1.28). Genes: gmhA (FHS55_004355, A0A839ZFS1)
  2 D-sedoheptulose 7-phosphate = D-glycero-alpha-D-manno-heptose 7-phosphate + D-glycero-beta-D-manno-heptose 7-phosphate [RHEA:27489]
